Pyruvate metabolism in Rhodococcus yunnanensis NBRC 103083
Subsystem of EMBL GEMs Rhodococcus yunnanensis NBRC 103083, a genome-scale metabolic model of Rhodococcus yunnanensis NBRC 103083. It holds 12 reactions and 21 genes.
The model file names no subsystems; reactions are grouped by the subsystem or pathway that their identifiers have in BiGG, VMH, KEGG or MetaCyc, so a group may be only a fragment of its pathway.

1. Acetate kinase, EC 2.7.2.15
   Acetate + ATP <-> Acetyl phosphate + ADP  (cytosol)
   Genes: WP_072803856.1 or WP_072803966.1

2. Phosphotransacetylase, EC 2.3.1.8
   Acetyl-CoA + Phosphate <-> Acetyl phosphate + Coenzyme A  (cytosol)
   Genes: WP_072803965.1

3. Acetyl-CoA synthetase, EC 6.2.1.1
   Acetate + ATP + Coenzyme A -> Acetyl-CoA + AMP + Diphosphate  (cytosol)
   Genes: WP_072802922.1 or WP_072803369.1

4. Acetaldehyde dehydrogenase (acetylating), EC 1.2.1.10
   Acetaldehyde + Coenzyme A + Nicotinamide adenine dinucleotide <-> Acetyl-CoA + H+ + Nicotinamide adenine dinucleotide - reduced  (cytosol)
   Genes: WP_072806110.1

5. (S)-Malate:(acceptor) oxidoreductase, EC 1.1.5.4
   Flavin adenine dinucleotide oxidized + L-Malate -> Flavin adenine dinucleotide reduced + Oxaloacetate  (cytosol)
   Genes: WP_072802126.1

6. Oxaloacetate decarboxylase, EC 4.1.1.3
   H+ + Oxaloacetate -> CO2 + Pyruvate  (cytosol)
   Genes: WP_072805559.1 or WP_072805913.1

7. Pyruvate flavodoxin oxidoreductase, EC 1.2.7.-, 1.2.7.1
   Coenzyme A + H+ + Pyruvate + Flavodoxin (oxidized) - obsolete -> Acetyl-CoA + CO2 + Flavodoxin (reduced) - obsolete  (cytosol)
   Genes: WP_072805450.1 and WP_084727348.1

8. Pyruvate decarboxylase, EC 4.1.1.1
   H+ + Pyruvate -> Acetaldehyde + CO2  (cytosol)
   Genes: WP_072802055.1

9. Alcohol dehydrogenase  reverse rxn  acetaldehyde   ethanol, EC 1.1.1.71
   Acetaldehyde + H+ + Nicotinamide adenine dinucleotide - reduced -> Ethanol + Nicotinamide adenine dinucleotide  (cytosol)
   Genes: WP_072805996.1

10. Alcohol dehydrogenase (ethanol), EC 1.1.1.71
   Ethanol + Nicotinamide adenine dinucleotide <-> Acetaldehyde + H+ + Nicotinamide adenine dinucleotide - reduced  (cytosol)
   Genes: WP_072802385.1 or WP_072802902.1 or WP_072802963.1 or WP_072804362.1 or WP_072805996.1 or WP_084727290.1

11. D-Lactaldehyde NAD+ oxidoreductase (glutathione-formylating)
   Reduced glutathione + D-Lactaldehyde + Nicotinamide adenine dinucleotide <-> H+ + (R)-S-Lactoylglutathione + Nicotinamide adenine dinucleotide - reduced  (cytosol)
   Genes: WP_072802763.1 or WP_072802963.1 or WP_072803251.1

12. L LACD
   L-Lactate + 2 Ferricytochrome c -> Pyruvate + 2 Ferrocytochrome c C42H53FeN8O6S2  (cytosol)
   Genes: WP_072803356.1

Genes: WP_072806110.1, WP_072803856.1, WP_072803966.1, WP_072802922.1, WP_072803369.1, WP_072805996.1, WP_072802385.1, WP_072802902.1, WP_072802963.1, WP_072804362.1, WP_084727290.1, WP_072802126.1, WP_072802763.1, WP_072803251.1, WP_072803356.1, WP_072805559.1, WP_072805913.1, WP_072805450.1, WP_084727348.1, WP_072803965.1, WP_072802055.1